Protein homeostasis > proteolysis > cysteine-type peptidase activities > C26-class gamma-glutamyl peptidase
Helianthus annuus, MapMan bin assignment (PLAZA 5.0)

Identifier: 19.4.1.5
Parent bin: Protein homeostasis > proteolysis > cysteine-type peptidase activities

Genes assigned to this bin (3):
- HanXRQChr03g0073981
- HanXRQChr05g0137681
- HanXRQChr16g0514491
